Organism: Sus scrofa

Inferred computationally, by protein orthology, from the curated human pathway; names of forms and residue numbers follow that pathway's proteins.

Steps, following the curated links (steps without a link are placed after those that make their inputs):

Step 1. S1PR1 binds S1PR1 agonists
Inputs: S1PR1 [plasma membrane] + S1PR1 agonists [extracellular region]
Outputs: S1PR1:S1PR1 agonists [plasma membrane]
Where:
  S1PR1 agonists = any of BAF312, FTY720, ozanimod
  BAF312 = siponimod [Guide to Pharmacology:9289]
  FTY720 = fingolimod [Guide to Pharmacology:2407]
  ozanimod = ozanimod [Guide to Pharmacology:8709]
  S1PR1:S1PR1 agonists = complex of S1PR1, S1PR1 agonists
References, PMID: 24900670, 26990079, 20061941, 29735753
Leads to: step 2

Step 2. S1PR1 bind S1P
Inputs: C18-S1P [extracellular region] + S1PR1 [plasma membrane]
Outputs: S1PR1:S1P [plasma membrane]
Positive regulators: S1PR1:S1PR1 agonists [plasma membrane]
Where:
  C18-S1P = sphingosine 1-phosphate(1-)
  S1PR1:S1P = complex of C18-S1P, S1PR1
References, PMID: 10488065, 8626678, 10617617, 8878560, 12427546, 2160972, 10753843, 10799507
Follows, from another pathway: SPNS2,MFSD2B transport S1P from cytosol to extracellular region

Step 3. LRPP4(LRPP1-3,5) hydrolyse LPA
Inputs: H2O + LPA
Outputs: Pi + 1,2-DAG
Location: extracellular region
Catalyst: LPPR4(LPPR1-3,5) [plasma membrane], phosphatidate phosphatase activity (EC 3.1.3.4)
Where:
  LPA = 1-octadec-9-enoylglycero-3-phosphate
  1,2-DAG = 1,2-diacyl-sn-glycerol
  LPPR4(LPPR1-3,5) = any of PLPPR4, PLPPR1, PLPPR2, PLPPR3, PLPPR5
References, PMID: 12730698, 23388400

Step 4. LPA-binding receptors bind LPA
Inputs: LPAR1,2,3,5 [plasma membrane] + LPA [extracellular region]
Outputs: LPAR1,2,3,5:LPA [plasma membrane]
Where:
  LPAR1,2,3,5 = any of LPAR1, LPAR2, LPAR3, LPAR5
  LPAR1,2,3,5:LPA = complex of LPAR1,2,3,5, LPA
References, PMID: 9070858, 9804623, 19366702, 10488122, 9525886, 10727522

Step 5. S1PR2-5 bind S1P
Inputs: S1PR2-5 [plasma membrane] + C18-S1P [extracellular region]
Outputs: S1PR2-5:S1P [plasma membrane]
Where:
  S1PR2-5 = any of S1PR2, S1PR3, S1PR4, Homologues of S1PR5
  Homologues of S1PR5 = any of S1PR5
  S1PR2-5:S1P = complex of C18-S1P, S1PR2-5
References, PMID: 10488065, 8626678, 10617617, 8878560, 12427546, 2160972, 10753843, 10799507

Genes (14): LPAR1, LPAR2, LPAR3, LPAR5, PLPPR1, PLPPR2, PLPPR3, PLPPR4, PLPPR5, S1PR1, S1PR2, S1PR3, S1PR4, S1PR5

These steps make up the pathway: Lysosphingolipid and LPA receptors
Reactome R-SSC-419408

Parent pathway: Class A/1 (Rhodopsin-like receptors)

References, PMID: 11324705, 11093753, 9893266